L-methionine biosynthesis via de novo pathway in Weeksella virosa DSM 16922

Class: Amino-acid biosynthesis. Proteins placed by automatic annotation (unreviewed entries).

Sub-pathway: L-homoserine from L-aspartate
Step 1 of 3: aspartate kinase (EC 2.7.2.4). Genes: Weevi_1140 (F0P2L0)
  L-aspartate + ATP = 4-phospho-L-aspartate + ADP [RHEA:23776]
Step 2 of 3: aspartate-semialdehyde dehydrogenase (EC 1.2.1.11). Genes: asd (Weevi_1032, F0P251)
  L-aspartate 4-semialdehyde + phosphate + NADP(+) = 4-phospho-L-aspartate + NADPH + H(+) [RHEA:24284]
